# Lysine biosynthesis - Myroides sp. A21
KEGG pathway myr00300
Organism: Myroides sp. A21 (Prokaryotes > Bacteria > Bacteroidota > Myroides)
The steps and any description are KEGG's general ones. This genome's genes are matched to them by orthology.
Class: Metabolism > Amino acid metabolism

## Lysine biosynthesis, DAP dehydrogenase pathway, aspartate => lysine (module M00526, complete in this genome)
1. L-Aspartate => 4-Phospho-L-aspartate. ATP + L-Aspartate <=> ADP + 4-Phospho-L-aspartate (R00480, EC 2.7.2.4). Catalysed by aspartate kinase: lysC (MYRA21_1360), MYRA21_1960; bifunctional aspartokinase / homoserine dehydrogenase 1: thrA (MYRA21_1476), thrA (MYRA21_2670).
2. 4-Phospho-L-aspartate => L-Aspartate 4-semialdehyde. L-Aspartate 4-semialdehyde + Orthophosphate + NADP+ <=> 4-Phospho-L-aspartate + NADPH + H+ (R02291, EC 1.2.1.11). Catalysed by aspartate-semialdehyde dehydrogenase: asd (MYRA21_1435).
3. L-Aspartate 4-semialdehyde => (2S,4S)-4-Hydroxy-2,3,4,5-tetrahydrodipicolinate. L-Aspartate 4-semialdehyde + Pyruvate <=> (2S,4S)-4-Hydroxy-2,3,4,5-tetrahydrodipicolinate + H2O (R10147, EC 4.3.3.7). Catalysed by 4-hydroxy-tetrahydrodipicolinate synthase: dapA (MYRA21_0412).
4. (2S,4S)-4-Hydroxy-2,3,4,5-tetrahydrodipicolinate => 2,3,4,5-Tetrahydrodipicolinate. 2,3,4,5-Tetrahydrodipicolinate + NAD+ + H2O <=> (2S,4S)-4-Hydroxy-2,3,4,5-tetrahydrodipicolinate + NADH + H+ (R04198, EC 1.17.1.8). Catalysed by 4-hydroxy-tetrahydrodipicolinate reductase: dapB (MYRA21_2010). Alternatively: 2,3,4,5-Tetrahydrodipicolinate + NADP+ + H2O <=> (2S,4S)-4-Hydroxy-2,3,4,5-tetrahydrodipicolinate + NADPH + H+ (R04199, EC 1.17.1.8). Catalysed by 4-hydroxy-tetrahydrodipicolinate reductase: dapB.
5. 2,3,4,5-Tetrahydrodipicolinate => L-2-Amino-6-oxoheptanedioate. L-2-Amino-6-oxoheptanedioate <=> 2,3,4,5-Tetrahydrodipicolinate + H2O (R04336). Non-enzymatic.
6. L-2-Amino-6-oxoheptanedioate <=> meso-2,6-Diaminoheptanedioate. meso-2,6-Diaminoheptanedioate + NADP+ + H2O <=> L-2-Amino-6-oxoheptanedioate + Ammonia + NADPH + H+ (R02755, EC 1.4.1.16). Catalysed by diaminopimelate dehydrogenase: ddh (MYRA21_2854).
7. meso-2,6-Diaminoheptanedioate => L-Lysine. meso-2,6-Diaminoheptanedioate <=> L-Lysine + CO2 (R00451, EC 4.1.1.20). Catalysed by diaminopimelate decarboxylase: MYRA21_1961.

## Lysine biosynthesis, succinyl-DAP pathway, aspartate => lysine (module M00016, partly present)
1. L-Aspartate => 4-Phospho-L-aspartate. Reaction R00480 (lysC, MYRA21_1960, thrA), as in step 1 of module M00526.
2. 4-Phospho-L-aspartate => L-Aspartate 4-semialdehyde. Reaction R02291 (asd), as in step 2 of module M00526.
3. L-Aspartate 4-semialdehyde => (2S,4S)-4-Hydroxy-2,3,4,5-tetrahydrodipicolinate. Reaction R10147 (dapA), as in step 3 of module M00526.
4. (2S,4S)-4-Hydroxy-2,3,4,5-tetrahydrodipicolinate => 2,3,4,5-Tetrahydrodipicolinate. Reaction R04198 (dapB), as in step 4 of module M00526. Alternatively: Reaction R04199 (dapB), as in step 4 of module M00526.
5. 2,3,4,5-Tetrahydrodipicolinate => N-Succinyl-2-L-amino-6-oxoheptanedioate. Succinyl-CoA + 2,3,4,5-Tetrahydrodipicolinate + H2O <=> CoA + N-Succinyl-2-L-amino-6-oxoheptanedioate (R04365, EC 2.3.1.117). Catalysed by 2,3,4,5-tetrahydropyridine-2,6-dicarboxylate N-succinyltransferase: dapD (MYRA21_0182).
6. N-Succinyl-2-L-amino-6-oxoheptanedioate <=> N-Succinyl-LL-2,6-diaminoheptanedioate. N-Succinyl-LL-2,6-diaminoheptanedioate + 2-Oxoglutarate <=> N-Succinyl-2-L-amino-6-oxoheptanedioate + L-Glutamate (R04475, EC 2.6.1.17). Catalysed by acetylornithine/N-succinyldiaminopimelate aminotransferase: argD (MYRA21_1099), MYRA21_2383.
7. N-Succinyl-LL-2,6-diaminoheptanedioate => LL-2,6-Diaminoheptanedioate. Reaction R02734. No gene is listed for this step.
8. LL-2,6-Diaminoheptanedioate <=> meso-2,6-Diaminoheptanedioate (R02735, EC 5.1.1.7). Catalysed by diaminopimelate epimerase: dapF (MYRA21_2283).
9. meso-2,6-Diaminoheptanedioate => L-Lysine. Reaction R00451 (MYRA21_1961), as in step 7 of module M00526.

## Further reactions
  meso-2,6-Diaminoheptanedioate => UDP-N-acetylmuramoyl-L-alanyl-gamma-D-glutamyl-meso-2,6-diaminopimelate. ATP + UDP-N-acetylmuramoyl-L-alanyl-D-glutamate + meso-2,6-Diaminoheptanedioate <=> ADP + Orthophosphate + UDP-N-acetylmuramoyl-L-alanyl-gamma-D-glutamyl-meso-2,6-diaminopimelate (R02788, EC 6.3.2.13). Catalysed by UDP-N-acetylmuramoyl-L-alanyl-D-glutamate--2,6-diaminopimelate ligase: murE (MYRA21_0793).
  UDP-N-acetylmuramoyl-L-alanyl-gamma-D-glutamyl-meso-2,6-diaminopimelate => UDP-N-acetylmuramoyl-L-alanyl-D-glutamyl-6-carboxy-L-lysyl-D-alanyl-D-alanine. ATP + UDP-N-acetylmuramoyl-L-alanyl-gamma-D-glutamyl-meso-2,6-diaminopimelate + D-Alanyl-D-alanine <=> ADP + Orthophosphate + UDP-N-acetylmuramoyl-L-alanyl-D-glutamyl-6-carboxy-L-lysyl-D-alanyl-D-alanine (R04617, EC 6.3.2.10). Catalysed by Alr-MurF fusion protein: dadX (MYRA21_0874); UDP-N-acetylmuramoyl-tripeptide--D-alanyl-D-alanine ligase: murF (MYRA21_0460).
  L-Homoserine <=> L-Aspartate 4-semialdehyde. L-Homoserine + NAD+ <=> L-Aspartate 4-semialdehyde + NADH + H+ (R01773, EC 1.1.1.3). Catalysed by bifunctional aspartokinase / homoserine dehydrogenase 1: thrA.
  L-Homoserine <=> L-Aspartate 4-semialdehyde. L-Homoserine + NADP+ <=> L-Aspartate 4-semialdehyde + NADPH + H+ (R01775, EC 1.1.1.3). Catalysed by bifunctional aspartokinase / homoserine dehydrogenase 1: thrA.

## Modules complete in this genome
  Lysine biosynthesis, DAP dehydrogenase pathway, aspartate => lysine (M00526)
